Protoporphyrin-IX biosynthesis in Mus caroli

Class: Porphyrin-containing compound metabolism. Proteins placed by automatic annotation (unreviewed entries).

Sub-pathway: 5-aminolevulinate from glycine
Step 1 of 1: 5-aminolevulinate synthase (EC 2.3.1.37). Genes: Alas2 (A0A6P5P2A6), Alas1 (A0A6P5Q3W8)
  succinyl-CoA + glycine + H(+) = 5-aminolevulinate + CO2 + CoA [RHEA:12921]

Sub-pathway: coproporphyrinogen-III from 5-aminolevulinate
Step 1 of 4: porphobilinogen synthase (EC 4.2.1.24). Genes: Alad (A0A6P5PE58)
  2 5-aminolevulinate = porphobilinogen + 2 H2O + H(+) [RHEA:24064]
Step 2 of 4: hydroxymethylbilane synthase (EC 2.5.1.61). Genes: Hmbs (A0A6P5QI16)
  4 porphobilinogen + H2O = hydroxymethylbilane + 4 NH4(+) [RHEA:13185]
Step 3 of 4: uroporphyrinogen-III synthase (EC 4.2.1.75). Genes: Uros (A0A6P5Q1Q4)
  hydroxymethylbilane = uroporphyrinogen III + H2O [RHEA:18965]
Step 4 of 4: uroporphyrinogen decarboxylase (EC 4.1.1.37). Genes: Urod (A0A6P5PIF8)
  uroporphyrinogen III + 4 H(+) = coproporphyrinogen III + 4 CO2 [RHEA:19865]
  uroporphyrinogen I + 4 H(+) = coproporphyrinogen I + 4 CO2 [RHEA:31239]

Sub-pathway: protoporphyrinogen-IX from coproporphyrinogen-III (O2 route)
Step 1 of 1: coproporphyrinogen oxidase (EC 1.3.3.3). Genes: Cpox (A0A6P5R1I5)
  coproporphyrinogen III + O2 + 2 H(+) = protoporphyrinogen IX + 2 CO2 + 2 H2O [RHEA:18257]

Sub-pathway: protoporphyrin-IX from protoporphyrinogen-IX
Step 1 of 1: protoporphyrinogen oxidase (EC 1.3.3.4). Genes: Ppox (A0A6P5PGG3)
  protoporphyrinogen IX + 3 O2 = protoporphyrin IX + 3 H2O2 [RHEA:25576]
